# Selenocompound metabolism - Barrientosiimonas endolithica
KEGG pathway bei00450
Organism: Barrientosiimonas endolithica (Prokaryotes > Bacteria > Actinomycetota > Barrientosiimonas)
Genes are placed on KEGG's reference pathway by orthology. The organism may not use every step.
Class: Metabolism > Metabolism of other amino acids

Reactions:
- L-Selenocysteine => L-Alanine + Hydrogen selenide. L-Selenocysteine + Reduced acceptor <=> Hydrogen selenide + L-Alanine + Acceptor (R03599, EC 4.4.1.16). Catalysed by cysteine desulfurase / selenocysteine lyase: sufS (GCM100_18020).
- Hydrogen selenide => Selenophosphoric acid. ATP + Hydrogen selenide + H2O <=> AMP + Selenophosphoric acid + Orthophosphate (R03595, EC 2.7.9.3). Catalysed by selenide, water dikinase: selD (GCM100_32280).
- L-Seryl-tRNA(Sec) + Selenophosphoric acid => L-Selenocysteinyl-tRNA(Sec). L-Seryl-tRNA(Sec) + Selenophosphoric acid <=> L-Selenocysteinyl-tRNA(Sec) + Orthophosphate (R08219, EC 2.9.1.1). Catalysed by L-seryl-tRNA(Ser) seleniumtransferase: selA (GCM100_32270).
- Selenate => Adenylyl selenate. ATP + Selenate <=> Diphosphate + Adenylyl selenate (R04929, EC 2.7.7.4). Catalysed by sulfate adenylyltransferase subunit 1: GCM100_33340; sulfate adenylyltransferase subunit 2: GCM100_33330.
- L-Selenocysteine => L-Selenocystathionine. O-Phosphorylhomoserine + L-Selenocysteine <=> L-Selenocystathionine + Orthophosphate (R04944, EC 2.5.1.48). Catalysed by cystathionine gamma-synthase: metB_1 (GCM100_03920), metB_2 (GCM100_23700), GCM100_28440.
- L-Selenocystathionine => Selenohomocysteine. L-Selenocystathionine + H2O <=> Selenohomocysteine + Ammonia + Pyruvate (R04941, EC 4.4.1.13). Catalysed by cysteine-S-conjugate beta-lyase: GCM100_37410.
- Selenohomocysteine => L-Selenomethionine. Selenohomocysteine + 5-Methyltetrahydropteroyltri-L-glutamate <=> L-Selenomethionine + Tetrahydropteroyltri-L-glutamate (R09365, EC 2.1.1.13). Catalysed by 5-methyltetrahydrofolate--homocysteine methyltransferase: metH (GCM100_15570).
- L-Selenomethionine => Selenomethionyl-tRNA(Met). ATP + L-Selenomethionine + tRNA(Met) <=> AMP + Diphosphate + Selenomethionyl-tRNA(Met) (R04773, EC 6.1.1.10). Catalysed by methionyl-tRNA synthetase: GCM100_29850.
- L-Selenocysteine => L-Selenocystathionine. O-Succinyl-L-homoserine + L-Selenocysteine <=> L-Selenocystathionine + Succinate (R04946, EC 2.5.1.48). Catalysed by cystathionine gamma-synthase: metB_1, metB_2, GCM100_28440.
- Selenite => Hydrogen selenide. Hydrogen selenide + 3 NADP+ + 3 H2O <=> Selenite + 3 NADPH + 5 H+ (R03596, EC 1.8.1.9). Catalysed by thioredoxin reductase (NADPH): trxB_1 (GCM100_29310), GCM100_34700, trxB_2 (GCM100_35770).
- Methylselenic acid => Methaneselenol. 2 NADPH + 2 H+ + Methylselenic acid <=> 2 NADP+ + 2 H2O + Methaneselenol (R09372, EC 1.8.1.9). Catalysed by thioredoxin reductase (NADPH): trxB_1, GCM100_34700, trxB_2.
